One subsystem of EMBL GEMs Gorillibacterium massiliense G5, a genome-scale metabolic model of Gorillibacterium massiliense G5: 6 reactions and 5 genes.
The model file names no subsystems; reactions are grouped by the subsystem or pathway that their identifiers have in BiGG, VMH, KEGG or MetaCyc, so a group may be only a fragment of its pathway.

1. Alpha-glucuronidase, de-branching xylan
   H2O + Xylan (4 backbone units, 1 glcur side chain) ⇌ D-Glucuronate + Xylotetraose  (cytosol)
   Genes: WP_052339981.1

2. Exo-xylosidase
   3 H2O + Xylotetraose ⇌ 4 D-Xylose  (cytosol)
   Genes: WP_040949464.1 or WP_040950681.1

3. Exo-xylosidase
   2 H2O + Xylotriose ⇌ 3 D-Xylose  (cytosol)
   Genes: WP_040949464.1 or WP_040950681.1

4. Exo-xylosidase
   H2O + Xylobiose ⇌ 2 D-Xylose  (cytosol)
   Genes: WP_040949464.1 or WP_040950681.1

5. Xylanase (endo-acting) (extracellular)
   H2O + Xylan (12 backbone units, 3 glcur side chain) → Xylan (4 backbone units, 1 glcur side chain) + Xylan (8 backbone units, 2 glcur side chain)  (extracellular space)
   Genes: WP_052339553.1 or WP_081757011.1

6. Xylanase (endo-acting) (extracellular)
   H2O + Xylan (8 backbone units, 2 glcur side chain) → 2 Xylan (4 backbone units, 1 glcur side chain)  (extracellular space)
   Genes: WP_052339553.1 or WP_081757011.1

Genes: WP_052339981.1, WP_052339553.1, WP_081757011.1, WP_040949464.1, WP_040950681.1

Subsystem: Xylan Metabolism